A KEGG organism pathway
Organism: Streptomyces antimycoticus (Prokaryotes > Bacteria > Actinomycetota > Streptomyces)
Genes are placed on KEGG's reference pathway by orthology. The organism may not use every step.
Only part of this genome's gene assignments is listed here.

Reaction sequence 1
1. D-Fructose 6-phosphate => D-Glucosamine 6-phosphate. L-Glutamine + D-Fructose 6-phosphate <=> L-Glutamate + D-Glucosamine 6-phosphate (R00768, EC 2.6.1.16). Catalysed by glutamine---fructose-6-phosphate transaminase (isomerizing): QR300_15670, glmS (QR300_18775), glmS (QR300_27340).
2. D-Glucosamine 6-phosphate <=> alpha-D-Glucosamine 1-phosphate. alpha-D-Glucosamine 1-phosphate <=> D-Glucosamine 6-phosphate (R02060, EC 5.4.2.10). Catalysed by phosphoglucosamine mutase: glmM (QR300_18795).
3. alpha-D-Glucosamine 1-phosphate => N-Acetyl-alpha-D-glucosamine 1-phosphate. Acetyl-CoA + alpha-D-Glucosamine 1-phosphate <=> CoA + N-Acetyl-alpha-D-glucosamine 1-phosphate (R05332, EC 2.3.1.157). Catalysed by bifunctional UDP-N-acetylglucosamine pyrophosphorylase / glucosamine-1-phosphate N-acetyltransferase: glmU (QR300_17405).
4. N-Acetyl-alpha-D-glucosamine 1-phosphate => UDP-N-acetyl-alpha-D-glucosamine. UTP + N-Acetyl-alpha-D-glucosamine 1-phosphate <=> Diphosphate + UDP-N-acetyl-alpha-D-glucosamine (R00416, EC 2.7.7.23). Catalysed by bifunctional UDP-N-acetylglucosamine pyrophosphorylase / glucosamine-1-phosphate N-acetyltransferase: glmU.
5. UDP-N-acetyl-alpha-D-glucosamine => UDP-N-acetyl-3-(1-carboxyvinyl)-D-glucosamine. Phosphoenolpyruvate + UDP-N-acetyl-alpha-D-glucosamine <=> UDP-N-acetyl-3-(1-carboxyvinyl)-D-glucosamine + Orthophosphate (R00660, EC 2.5.1.7). Catalysed by UDP-N-acetylglucosamine 1-carboxyvinyltransferase: QR300_12250, murA (QR300_26350).
6. UDP-N-acetyl-3-(1-carboxyvinyl)-D-glucosamine => UDP-N-acetylmuramate. UDP-N-acetylmuramate + NAD+ <=> UDP-N-acetyl-3-(1-carboxyvinyl)-D-glucosamine + NADH + H+ (R03191, EC 1.3.1.98). Catalysed by UDP-N-acetylmuramate dehydrogenase: QR300_19125. Alternatively: UDP-N-acetylmuramate + NADP+ <=> UDP-N-acetyl-3-(1-carboxyvinyl)-D-glucosamine + NADPH + H+ (R03192, EC 1.3.1.98). Catalysed by UDP-N-acetylmuramate dehydrogenase: QR300_19125.

Reaction sequence 2
1. D-Fructose 6-phosphate <=> D-Mannose 6-phosphate. D-Mannose 6-phosphate <=> D-Fructose 6-phosphate (R00772, EC 5.3.1.8). Catalysed by mannose-6-phosphate isomerase: manA (QR300_25885).
2. D-Mannose 6-phosphate <=> D-Mannose 1-phosphate (R01818, EC 5.4.2.8). Catalysed by phosphomannomutase: QR300_25320, QR300_25870; mannose-1-phosphate guanylyltransferase / phosphomannomutase: QR300_37325.
3. D-Mannose 1-phosphate <=> GDP-mannose. GTP + D-Mannose 1-phosphate <=> Diphosphate + GDP-mannose (R00885, EC 2.7.7.13). Catalysed by mannose-1-phosphate guanylyltransferase: QR300_25815; mannose-1-phosphate guanylyltransferase / phosphomannomutase: QR300_37325.

Reaction sequence 3
1. alpha-D-Galactose => alpha-D-Galactose 1-phosphate. ATP + alpha-D-Galactose <=> ADP + alpha-D-Galactose 1-phosphate (R01092, EC 2.7.1.6). Catalysed by galactokinase: galK (QR300_17480).
2. alpha-D-Galactose 1-phosphate <=> UDP-alpha-D-galactose. UDP-glucose + alpha-D-Galactose 1-phosphate <=> D-Glucose 1-phosphate + UDP-alpha-D-galactose (R00955, EC 2.7.7.12). Catalysed by UDPglucose--hexose-1-phosphate uridylyltransferase: galT (QR300_17490).

Reaction sequence 4 (genes listed for only part of it)
1. alpha-D-Glucose => alpha-D-Glucose 6-phosphate. ATP + alpha-D-Glucose <=> ADP + alpha-D-Glucose 6-phosphate (R01786, EC 2.7.1.2). Catalysed by glucokinase: QR300_11465, QR300_24155, QR300_31260, QR300_36670. Alternatively: Polyphosphate + alpha-D-Glucose <=> Polyphosphate + alpha-D-Glucose 6-phosphate (R02189, EC 2.7.1.63). Catalysed by polyphosphate glucokinase: QR300_16665.
2. alpha-D-Glucose 6-phosphate <=> D-Glucose 1-phosphate. Reaction R00959.
3. D-Glucose 1-phosphate <=> UDP-glucose. UTP + D-Glucose 1-phosphate <=> Diphosphate + UDP-glucose (R00289, EC 2.7.7.9). Catalysed by UTP--glucose-1-phosphate uridylyltransferase: galU (QR300_17805).

Further reactions
1,6-Anhydro-N-acetyl-beta-muramate => N-Acetylmuramic acid 6-phosphate. ATP + 1,6-Anhydro-N-acetyl-beta-muramate + H2O <=> ADP + N-Acetylmuramic acid 6-phosphate (R12755, EC 2.7.1.170). Catalysed by anhydro-N-acetylmuramic acid kinase: QR300_04965.
UDP-glucose => UDP-glucuronate. UDP-glucose + H2O + 2 NAD+ <=> UDP-glucuronate + 2 NADH + 2 H+ (R00286, EC 1.1.1.22). Catalysed by UDPglucose 6-dehydrogenase: QR300_25760, QR300_38135.
UDP-glucose <=> UDP-alpha-D-galactose (R00291, EC 5.1.3.2). Catalysed by UDP-glucose 4-epimerase: QR300_03215, galE (QR300_09530), galE (QR300_17485), QR300_18000, QR300_19770.
Chitin => N-Acetyl-D-glucosamine. Chitin + H2O <=> N-Acetyl-D-glucosamine + Chitin (R01206, EC 3.2.1.14). Catalysed by chitinase: QR300_08000, QR300_16920.
N-Acetyl-D-glucosamine 6-phosphate => D-Glucosamine 6-phosphate. N-Acetyl-D-glucosamine 6-phosphate + H2O <=> D-Glucosamine 6-phosphate + Acetate (R02059, EC 3.5.1.25). Catalysed by N-acetylglucosamine-6-phosphate deacetylase: nagA (QR300_24150).
N-Acetyl-D-glucosamine => N-Acetyl-D-glucosamine 6-phosphate. Protein N(pi)-phospho-L-histidine + N-Acetyl-D-glucosamine <=> Protein histidine + N-Acetyl-D-glucosamine 6-phosphate (R05199, EC 2.7.1.193). Catalysed by sugar PTS system EIIA component: QR300_37300; N-acetylglucosamine PTS system EIICBA or EIICB component: QR300_26585.
Chitosan => D-Glucosaminide. Chitosan + H2O <=> D-Glucosaminide + Chitosan (R02833, EC 3.2.1.132). Catalysed by chitosanase: QR300_09355.
D-Glucosaminide => D-Glucosamine. D-Glucosamine + D-Glucosaminide <=> D-Glucosaminide + H2O (R01966, EC 3.2.1.165). Catalysed by exo-1,4-beta-D-glucosaminidase: QR300_05110.
Chitin => Chitobiose. Chitin + H2O <=> Chitobiose + Chitin (R02334, EC 3.2.1.14). Catalysed by chitinase: QR300_08000, QR300_16920.
Chitobiose => N-Acetyl-D-glucosamine. Chitobiose + H2O <=> 2 N-Acetyl-D-glucosamine (R00022, EC 3.2.1.52). Catalysed by beta-N-acetylhexosaminidase: QR300_15675, QR300_27470; hexosaminidase: QR300_24980, QR300_26385, QR300_27355.
N-Acetylmuramic acid 6-phosphate <=> N-Acetyl-D-glucosamine 6-phosphate. (R)-Lactate + N-Acetyl-D-glucosamine 6-phosphate <=> N-Acetylmuramic acid 6-phosphate + H2O (R08555, EC 4.2.1.126). Catalysed by N-acetylmuramic acid 6-phosphate etherase: murQ (QR300_24205).
N-Acetylmuramate => N-Acetylmuramic acid 6-phosphate. N-Acetylmuramate + Protein N(pi)-phospho-L-histidine <=> N-Acetylmuramic acid 6-phosphate + Protein histidine (R08559, EC 2.7.1.192). Catalysed by sugar PTS system EIIA component: QR300_37300.
alpha-D-Glucose 6-phosphate <=> beta-D-Fructose 6-phosphate (R02740, EC 5.3.1.9). Catalysed by glucose-6-phosphate isomerase: pgi (QR300_32225).
alpha-D-Glucose 6-phosphate <=> D-Fructose 6-phosphate (R13199, EC 5.3.1.9). Catalysed by glucose-6-phosphate isomerase: pgi.
D-Glucose 1-phosphate => dTDP-glucose. dTTP + D-Glucose 1-phosphate <=> Diphosphate + dTDP-glucose (R02328, EC 2.7.7.24). Catalysed by glucose-1-phosphate thymidylyltransferase: rfbA (QR300_05520).
Arabinan => L-Arabinose. Arabinan + H2O <=> Arabinan + L-Arabinose (R01762, EC 3.2.1.55). Catalysed by alpha-L-arabinofuranosidase: QR300_29635; arabinoxylan arabinofuranohydrolase: QR300_01695.
D-Fructose => D-Fructose 6-phosphate. ATP + D-Fructose <=> ADP + D-Fructose 6-phosphate (R00760, EC 2.7.1.4). Catalysed by fructokinase: QR300_32150.
D-Glucose => alpha-D-Glucose 6-phosphate. Protein N(pi)-phospho-L-histidine + D-Glucose <=> Protein histidine + alpha-D-Glucose 6-phosphate (R02738, EC 2.7.1.199). Catalysed by sugar PTS system EIIA component: QR300_37300.

The pathway described above: Amino sugar and nucleotide sugar metabolism - Streptomyces antimycoticus
KEGG pathway sant00520
Class: Metabolism > Glycan biosynthesis and metabolism

Modules complete in this genome
UDP-Gal biosynthesis, Gal => UDP-Gal (M00554)
UDP-GlcNAc biosynthesis, prokaryotes, Fru-6P => UDP-GlcNAc (M00909)
UDP-MurNAc biosynthesis, Fru-6P => UDP-MurNAc (M00995)
GDP-Man biosynthesis, Fru-6P => GDP-Man (M01000)
